Organism: Pyricularia oryzae 70-15. Proteins placed by automatic annotation (unreviewed entries).

Member: tetrahydrofolate synthase (EC 6.3.2.17). Genes: MGG_01201 (G4MWZ2), MGG_11267 (G4MWZ5), MGG_01397 (G4MZH5)
  (6S)-5,6,7,8-tetrahydrofolyl-(gamma-L-Glu)(n) + L-glutamate + ATP = (6S)-5,6,7,8-tetrahydrofolyl-(gamma-L-Glu)(n+1) + ADP + phosphate + H(+) [RHEA:10580]
Other members. Genes: MGG_06002 (G4N4M6)

Pathway: tetrahydrofolylpolyglutamate biosynthesis (cofactor biosynthesis) in Pyricularia oryzae 70-15.
